Pyrimidine degradation in Arachidicoccus soli KIS59-12

Genome GCF_003600625.1 (Bacteroidota); 5 of 7 orthologous groups present.

- PncA, Ureidoacrylate amidohydrolase (COG1335; EC 3.5.1.110): D6B99_RS12895 (WP_119989143.1, 186 aa)
- RidA, Enamine deaminase RidA (COG0251; EC 3.5.99.10): D6B99_RS01895 (WP_119984536.1, 127 aa)
- NfnB, Malonic semialdehyde reductase (COG0778; EC 1.1.1.298): D6B99_RS03425 (WP_119985103.1, 210 aa), D6B99_RS07860 (WP_119986742.1, 195 aa)
- YdfG, 3-hydroxy acid dehydrogenase (COG4221; 1.1.1.298;EC 1.1.1.381): D6B99_RS03060 (WP_119984961.1, 230 aa), D6B99_RS03655 (WP_119990838.1, 252 aa), D6B99_RS08990 (WP_205569486.1, 285 aa)
- RutF, NADH-flavin reductase (COG1853; EC 1.5.1.42): D6B99_RS03335 (WP_119985070.1, 293 aa)
Not found in this genome: SsuD (COG2141), UraA (COG2233)
